# RNA biosynthesis > transcriptional regulation (part 2 of 2)

Organism: Carica papaya
Source: MapMan bin assignment (PLAZA 5.0)

RNA biosynthesis > transcriptional regulation > WRKY transcription factor activity, continued:
Cpa.g.sc152.36, Cpa.g.sc18.82, Cpa.g.sc71.70, Cpa.g.sc169.18, Cpa.g.sc684.1, Cpa.g.sc126.49, Cpa.g.sc36.170, Cpa.g.sc127.27, Cpa.g.sc807.4, Cpa.g.sc21.159, Cpa.g.sc79.60, Cpa.g.sc14.32, Cpa.g.sc10.75, Cpa.g.sc19.45, Cpa.g.sc86.64, Cpa.g.sc22.34, Cpa.g.sc114.62, Cpa.g.sc17.220, Cpa.g.sc3.53, Cpa.g.sc72.18, Cpa.g.c32256, Cpa.g.sc1244.3, Cpa.g.sc46.151, Cpa.g.sc86.65, Cpa.g.sc52.143,
Cpa.g.sc1.104, Cpa.g.sc19.44, Cpa.g.sc87.103, Cpa.g.sc11.70

RNA biosynthesis > transcriptional regulation > transcription factor (ARR-B) (8):
- Cpa.g.sc107.3
- Cpa.g.sc127.10
- Cpa.g.sc2.186
- Cpa.g.sc2.187
- Cpa.g.sc233.20
- Cpa.g.sc46.117
- Cpa.g.sc86.17
- Cpa.g.sc9.105

RNA biosynthesis > transcriptional regulation > transcription factor (AS2/LOB) (35):
- Cpa.g.sc21.100
- Cpa.g.sc209.3
- Cpa.g.sc2.374
- Cpa.g.sc18.117
- Cpa.g.sc50.154
- Cpa.g.sc192.6
- Cpa.g.sc96.47
- Cpa.g.sc50.43
- Cpa.g.sc19.151
- Cpa.g.sc6.40
- Cpa.g.sc6.423
- Cpa.g.sc1.339
- Cpa.g.sc1.335
- Cpa.g.sc61.32
- Cpa.g.sc61.31
- Cpa.g.sc18.118
- Cpa.g.sc108.62
- Cpa.g.sc282.15
- Cpa.g.sc17.185
- Cpa.g.sc106.63
- Cpa.g.sc331.6
- Cpa.g.sc53.26
- Cpa.g.sc1.438
- Cpa.g.sc6.395
- Cpa.g.sc110.17
- Cpa.g.c40341.1
- Cpa.g.sc3.514
- Cpa.g.sc1.42
- Cpa.g.sc19.133
- Cpa.g.sc50.42
- Cpa.g.sc25.41
- Cpa.g.sc2.327
- Cpa.g.c40341.2
- Cpa.g.sc39.110
- Cpa.g.sc19.92

RNA biosynthesis > transcriptional regulation > transcription factor (ARID) (5):
Cpa.g.sc1258.5, Cpa.g.sc214.11, Cpa.g.sc26.2, Cpa.g.sc70.18, Cpa.g.sc70.21

RNA biosynthesis > transcriptional regulation > transcription factor (CAMTA) (5):
- Cpa.g.sc43.76
- Cpa.g.sc146.41
- Cpa.g.sc42.46
- Cpa.g.sc929.1
- Cpa.g.sc213.8

RNA biosynthesis > transcriptional regulation > transcription factor (ELF3) (1):
- Cpa.g.sc78.11

RNA biosynthesis > transcriptional regulation > transcription factor (GeBP) (4):
Cpa.g.sc116.48, Cpa.g.sc1622.1, Cpa.g.sc264.16, Cpa.g.sc8.251

RNA biosynthesis > transcriptional regulation > transcription factor (PHD) (11):
Cpa.g.sc165.19, Cpa.g.sc138.43, Cpa.g.sc87.7, Cpa.g.sc249.16, Cpa.g.sc2.119, Cpa.g.sc47.58, Cpa.g.sc84.8, Cpa.g.sc2.163, Cpa.g.sc87.35, Cpa.g.sc87.9, Cpa.g.sc87.13

RNA biosynthesis > transcriptional regulation > Homeobox  transcription factor superfamily (81):
- Cpa.g.sc129.55
- Cpa.g.sc73.3
- Cpa.g.sc254.6
- Cpa.g.sc160.20
- Cpa.g.sc140.55
- Cpa.g.sc8.223
- Cpa.g.sc139.11
- Cpa.g.sc55.54
- Cpa.g.sc85.56
- Cpa.g.sc89.64
- Cpa.g.sc99.9
- Cpa.g.sc183.29
- Cpa.g.sc545.3
- Cpa.g.sc195.45
- Cpa.g.sc178.19
- Cpa.g.sc60.39
- Cpa.g.sc83.103
- Cpa.g.sc173.5
- Cpa.g.sc101.29
- Cpa.g.sc7.137
- Cpa.g.sc786.1
- Cpa.g.sc190.1
- Cpa.g.sc1426.1
- Cpa.g.sc98.6
- Cpa.g.sc78.15
- Cpa.g.sc7.12
- Cpa.g.sc187.27
- Cpa.g.sc97.47
- Cpa.g.sc152.56
- Cpa.g.sc69.81
- Cpa.g.sc8.222
- Cpa.g.sc80.1
- Cpa.g.sc29.29
- Cpa.g.sc65.141
- Cpa.g.sc36.180
- Cpa.g.sc65.159
- Cpa.g.sc56.56
- Cpa.g.sc2.123
- Cpa.g.sc109.22
- Cpa.g.sc107.25
- Cpa.g.sc180.20
- Cpa.g.sc115.10
- Cpa.g.sc31.37
- Cpa.g.sc15.126
- Cpa.g.sc254.5
- Cpa.g.sc15.130
- Cpa.g.sc3143.1
- Cpa.g.sc55.70
- Cpa.g.sc1379.1
- Cpa.g.sc2.124
- Cpa.g.sc3.138
- Cpa.g.sc95.11
- Cpa.g.sc6.368
- Cpa.g.sc19.201
- Cpa.g.sc9.189
- Cpa.g.sc18.215
- Cpa.g.sc14.18
- Cpa.g.sc5.106
- Cpa.g.sc215.3
- Cpa.g.sc144.7
- Cpa.g.sc17.200
- Cpa.g.sc1076.1
- Cpa.g.sc21.170
- Cpa.g.sc152.57
- Cpa.g.sc48.162
- Cpa.g.sc3.87
- Cpa.g.sc26.173
- Cpa.g.sc198.17
- Cpa.g.sc178.20
- Cpa.g.sc6.121
- Cpa.g.sc104.27
- Cpa.g.sc178.17
- Cpa.g.sc140.56
- Cpa.g.sc1246.1
- Cpa.g.sc66.17
- Cpa.g.c48208
- Cpa.g.sc6.244
- Cpa.g.sc90.5
- Cpa.g.sc46.88
- Cpa.g.sc3.402
- Cpa.g.sc87.20

RNA biosynthesis > transcriptional regulation > transcription factor (bHLH) (109):
- Cpa.g.sc57.28
- Cpa.g.sc871.3
- Cpa.g.sc282.7
- Cpa.g.sc8.199
- Cpa.g.sc106.107
- Cpa.g.sc489.5
- Cpa.g.sc183.32
- Cpa.g.sc21.7
- Cpa.g.sc21.177
- Cpa.g.sc59.132
- Cpa.g.sc1213.3
- Cpa.g.sc19.98
- Cpa.g.sc44.78
- Cpa.g.sc52.97
- Cpa.g.sc21.176
- Cpa.g.sc117.94
- Cpa.g.sc58.45
- Cpa.g.sc129.37
- Cpa.g.sc9.363
- Cpa.g.sc8.253
- Cpa.g.sc3.503
- Cpa.g.sc27.35
- Cpa.g.sc131.7
- Cpa.g.sc81.11
- Cpa.g.sc1024.1
- Cpa.g.c31184
- Cpa.g.sc20.95
- Cpa.g.sc6.173
- Cpa.g.sc120.27
- Cpa.g.sc106.57
- Cpa.g.sc82.59
- Cpa.g.sc7.53
- Cpa.g.sc388.7
- Cpa.g.c30141.2
- Cpa.g.sc20.63
- Cpa.g.sc48.174
- Cpa.g.c28125.2
- Cpa.g.sc69.31
- Cpa.g.sc92.83
- Cpa.g.sc14.15
- Cpa.g.sc69.33
- Cpa.g.sc52.26
- Cpa.g.sc65.44
- Cpa.g.sc157.5
- Cpa.g.c26556.1
- Cpa.g.sc12.1
- Cpa.g.sc57.85
- Cpa.g.sc55.51
- Cpa.g.sc5.303
- Cpa.g.sc3.225
- Cpa.g.c36549
- Cpa.g.sc49.31
- Cpa.g.sc84.89
- Cpa.g.sc1383.2
- Cpa.g.sc4.181
- Cpa.g.sc6.255
- Cpa.g.sc69.52
- Cpa.g.sc75.20
- Cpa.g.sc129.19
- Cpa.g.sc141.19
- Cpa.g.sc75.21
- Cpa.g.sc200.36
- Cpa.g.sc36.191
- Cpa.g.sc5.180
- Cpa.g.sc3.51
- Cpa.g.sc65.63
- Cpa.g.sc85.115
- Cpa.g.sc55.64
- Cpa.g.sc61.16
- Cpa.g.c27490
- Cpa.g.sc50.37
- Cpa.g.sc53.118
- Cpa.g.sc4.112
- Cpa.g.sc52.7
- Cpa.g.sc70.77
- Cpa.g.sc85.120
- Cpa.g.sc4.179
- Cpa.g.sc48.15
- Cpa.g.sc115.71
- Cpa.g.sc8.103
- Cpa.g.sc1892.1
- Cpa.g.sc18.81
- Cpa.g.sc177.1
- Cpa.g.sc55.142
- Cpa.g.sc62.160
- Cpa.g.c45766
- Cpa.g.sc489.6
- Cpa.g.sc537.2
- Cpa.g.sc1.175
- Cpa.g.sc124.41
- Cpa.g.sc142.14
- Cpa.g.c45808
- Cpa.g.c30708.1
- Cpa.g.sc6.130
- Cpa.g.sc27.162
- Cpa.g.sc71.72
- Cpa.g.sc99.32
- Cpa.g.sc97.78
- Cpa.g.sc19.156
- Cpa.g.sc203.5
- Cpa.g.sc17.155
- Cpa.g.c46440
- Cpa.g.sc9.41
- Cpa.g.sc1175.1
- Cpa.g.sc8.70
- Cpa.g.sc23.65
- Cpa.g.sc160.32
- Cpa.g.sc212.3
- Cpa.g.sc289.6

RNA biosynthesis > transcriptional regulation > transcription factor (S1Fa) (1):
Cpa.g.sc638.2

RNA biosynthesis > transcriptional regulation > transcription factor (BBR/BPC) (2):
Cpa.g.sc150.9 Cpa.g.sc2.121

RNA biosynthesis > transcriptional regulation > transcription factor (BSD) (8):
- Cpa.g.sc129.78
- Cpa.g.sc142.54
- Cpa.g.sc16.59
- Cpa.g.sc1652.1
- Cpa.g.sc289.4
- Cpa.g.sc3.227
- Cpa.g.sc46.49
- Cpa.g.sc8.157

RNA biosynthesis > transcriptional regulation > transcription factor (VOZ) (2):
- Cpa.g.sc50.3
- Cpa.g.sc7.6

RNA biosynthesis > transcriptional regulation > transcription factor (OFP) (10):
Cpa.g.sc124.6, Cpa.g.sc54.14, Cpa.g.sc86.34, Cpa.g.sc23.106, Cpa.g.sc58.100, Cpa.g.sc104.65, Cpa.g.sc487.2, Cpa.g.c30864, Cpa.g.sc22.83, Cpa.g.sc64.77

RNA biosynthesis > transcriptional regulation > phosphatase-type transcription factor (DBP) (3):
- Cpa.g.sc146.64
- Cpa.g.sc46.81
- Cpa.g.sc6.361

RNA biosynthesis > transcriptional regulation > transcription factor (BZR) (7):
Cpa.g.c40990, Cpa.g.c41581, Cpa.g.sc18.252, Cpa.g.sc24.41, Cpa.g.sc3367.1, Cpa.g.sc64.55, Cpa.g.sc77.48

RNA biosynthesis > transcriptional regulation > transcription factor (LFY) (1):
Cpa.g.sc13.181

RNA biosynthesis > transcriptional regulation > transcription factor (LIM) (6):
Cpa.g.c43710, Cpa.g.sc106.42, Cpa.g.sc110.28, Cpa.g.sc142.32, Cpa.g.sc18.225, Cpa.g.sc19.227

RNA biosynthesis > transcriptional regulation > bZIP  transcription factor superfamily (51):
- Cpa.g.c24967.6
- Cpa.g.c30412.2
- Cpa.g.c34917
- Cpa.g.sc1.202
- Cpa.g.sc100.3
- Cpa.g.sc11.99
- Cpa.g.sc115.9
- Cpa.g.sc129.74
- Cpa.g.sc131.79
- Cpa.g.sc142.59
- Cpa.g.sc146.5
- Cpa.g.sc150.7
- Cpa.g.sc158.7
- Cpa.g.sc1782.2
- Cpa.g.sc18.43
- Cpa.g.sc19.62
- Cpa.g.sc2.298
- Cpa.g.sc209.8
- Cpa.g.sc21.185
- Cpa.g.sc21.207
- Cpa.g.sc244.3
- Cpa.g.sc2741.1
- Cpa.g.sc3.213
- Cpa.g.sc32.14
- Cpa.g.sc33.182
- Cpa.g.sc34.221
- Cpa.g.sc37.136
- Cpa.g.sc37.34
- Cpa.g.sc38.34
- Cpa.g.sc394.4
- Cpa.g.sc438.4
- Cpa.g.sc49.112
- Cpa.g.sc49.26
- Cpa.g.sc5.165
- Cpa.g.sc5.194
- Cpa.g.sc5.28
- Cpa.g.sc5.51
- Cpa.g.sc52.101
- Cpa.g.sc53.3
- Cpa.g.sc538.1
- Cpa.g.sc6.175
- Cpa.g.sc62.4
- Cpa.g.sc7.81
- Cpa.g.sc70.1
- Cpa.g.sc77.13
- Cpa.g.sc81.160
- Cpa.g.sc847.1
- Cpa.g.sc85.93
- Cpa.g.sc9.313
- Cpa.g.sc9.75
- Cpa.g.sc92.68

RNA biosynthesis > transcriptional regulation > transcription factor (HRT) (2):
- Cpa.g.sc7.239
- Cpa.g.sc7.238

RNA biosynthesis > transcriptional regulation > transcription factor (PLATZ) (11):
- Cpa.g.c46791
- Cpa.g.sc116.83
- Cpa.g.sc145.1
- Cpa.g.sc2.160
- Cpa.g.sc29.132
- Cpa.g.sc30.133
- Cpa.g.sc30.61
- Cpa.g.sc43.104
- Cpa.g.sc46.74
- Cpa.g.sc5.128
- Cpa.g.sc71.62

RNA biosynthesis > transcriptional regulation > transcription factor (ULT) (15):
Cpa.g.sc0.170, Cpa.g.c29435, Cpa.g.c32553, Cpa.g.sc121.15, Cpa.g.sc952.1, Cpa.g.c38165, Cpa.g.sc34.111, Cpa.g.c41245, Cpa.g.c31099, Cpa.g.sc80.104, Cpa.g.sc280.1, Cpa.g.sc1630.1, Cpa.g.sc2483.1, Cpa.g.c34976, Cpa.g.sc80.103

RNA biosynthesis > transcriptional regulation > transcription factor (TIFY) (8):
- Cpa.g.c31503
- Cpa.g.sc113.51
- Cpa.g.sc116.63
- Cpa.g.sc1667.1
- Cpa.g.sc17.12
- Cpa.g.sc2.215
- Cpa.g.sc25.146
- Cpa.g.sc91.20

RNA biosynthesis > transcriptional regulation > transcription factor (FRS/FRF) (23):
Cpa.g.c24967.4, Cpa.g.c35242, Cpa.g.c36258, Cpa.g.c43120, Cpa.g.c45591, Cpa.g.sc107.20, Cpa.g.sc113.2, Cpa.g.sc151.57, Cpa.g.sc16.55, Cpa.g.sc167.13, Cpa.g.sc167.15, Cpa.g.sc195.42, Cpa.g.sc60.4, Cpa.g.sc60.5, Cpa.g.sc60.6, Cpa.g.sc8.288, Cpa.g.sc8.51, Cpa.g.sc8.53, Cpa.g.sc8.54, Cpa.g.sc9.285, Cpa.g.sc9.288, Cpa.g.sc9.289, Cpa.g.sc9.294

RNA biosynthesis > transcriptional regulation > transcription factor (SRS) (4):
Cpa.g.sc140.14, Cpa.g.sc150.46, Cpa.g.sc169.52, Cpa.g.sc6.196

RNA biosynthesis > transcriptional regulation > transcription factor (SAP) (1):
Cpa.g.sc211.22

RNA biosynthesis > transcriptional regulation > transcription factor (HUA2) (1):
- Cpa.g.sc0.144

RNA biosynthesis > transcriptional regulation > transcription factor (DPB3) (1):
- Cpa.g.sc43.48

RNA biosynthesis > transcriptional regulation > NF-Y transcription factor complex (17):
- Cpa.g.c41265
- Cpa.g.sc1.264
- Cpa.g.sc104.9
- Cpa.g.sc12.138
- Cpa.g.sc12.151
- Cpa.g.sc125.6
- Cpa.g.sc13.107
- Cpa.g.sc136.31
- Cpa.g.sc196.1
- Cpa.g.sc2.419
- Cpa.g.sc20.45
- Cpa.g.sc25.96
- Cpa.g.sc287.4
- Cpa.g.sc34.36
- Cpa.g.sc48.72
- Cpa.g.sc84.49
- Cpa.g.sc9.193

RNA biosynthesis > transcriptional regulation > B3  transcription factor superfamily (40):
Cpa.g.c29173.1, Cpa.g.c31756, Cpa.g.c32277, Cpa.g.c33243, Cpa.g.sc0.91, Cpa.g.sc108.15, Cpa.g.sc115.30, Cpa.g.sc139.80, Cpa.g.sc15.1, Cpa.g.sc17.52, Cpa.g.sc17.53, Cpa.g.sc173.22, Cpa.g.sc2.268, Cpa.g.sc2.296, Cpa.g.sc26.24, Cpa.g.sc26.25, Cpa.g.sc261.2, Cpa.g.sc28.53, Cpa.g.sc3630.1, Cpa.g.sc37.108, Cpa.g.sc46.140, Cpa.g.sc49.122, Cpa.g.sc53.88, Cpa.g.sc55.163, Cpa.g.sc57.71,
Cpa.g.sc62.23, Cpa.g.sc62.24, Cpa.g.sc62.25, Cpa.g.sc62.76, Cpa.g.sc62.78, Cpa.g.sc64.15, Cpa.g.sc64.16, Cpa.g.sc65.4, Cpa.g.sc7.3, Cpa.g.sc70.84, Cpa.g.sc8.187, Cpa.g.sc81.85, Cpa.g.sc85.9, Cpa.g.sc9.161, Cpa.g.sc96.40

RNA biosynthesis > transcriptional regulation > GRF-GIF transcription factor complex (13):
Cpa.g.sc5.63 Cpa.g.sc141.17 Cpa.g.sc162.7 Cpa.g.sc25.118 Cpa.g.c47772.1 Cpa.g.sc129.72 Cpa.g.sc1729.1 Cpa.g.sc43.138 Cpa.g.sc18.141 Cpa.g.sc3.145 Cpa.g.sc28.61 Cpa.g.sc18.140 Cpa.g.c27606.1

RNA biosynthesis > transcriptional regulation > transcriptional repression (25):
- Cpa.g.sc23.57
- Cpa.g.sc7.22
- Cpa.g.sc19.173
- Cpa.g.sc954.3
- Cpa.g.sc10.139
- Cpa.g.sc8.161
- Cpa.g.sc131.73
- Cpa.g.sc209.10
- Cpa.g.sc46.27
- Cpa.g.sc48.124
- Cpa.g.sc40.31
- Cpa.g.sc59.128
- Cpa.g.sc42.150
- Cpa.g.sc1086.3
- Cpa.g.c29144.2
- Cpa.g.sc107.10
- Cpa.g.c34984
- Cpa.g.sc3.363
- Cpa.g.sc26.90
- Cpa.g.sc494.1
- Cpa.g.sc91.27
- Cpa.g.sc14.182
- Cpa.g.sc12.16
- Cpa.g.sc46.22
- Cpa.g.sc44.119

RNA biosynthesis > transcriptional regulation > transcriptional co-activator (BET/GTE) (7):
Cpa.g.c39174, Cpa.g.sc17.161, Cpa.g.sc20.41, Cpa.g.sc209.24, Cpa.g.sc30.64, Cpa.g.sc4.103, Cpa.g.sc53.42

RNA biosynthesis > transcriptional regulation > transcriptional co-activator (P15) (3):
Cpa.g.sc37.10 Cpa.g.sc634.3 Cpa.g.sc96.34

RNA biosynthesis > transcriptional regulation > transcriptional co-regulator (Pirin) (2):
- Cpa.g.sc90.62
- Cpa.g.sc12.210

RNA biosynthesis > transcriptional regulation > NIN-like  transcription factor superfamily (6):
- Cpa.g.sc126.43
- Cpa.g.sc20.206
- Cpa.g.sc26.186
- Cpa.g.sc3.98
- Cpa.g.sc423.7
- Cpa.g.sc9.328

RNA biosynthesis > transcriptional regulation > AP2/ERF  transcription factor superfamily (92):
Cpa.g.c28586.3 Cpa.g.c30133 Cpa.g.c32277 Cpa.g.c44597 Cpa.g.sc1.271 Cpa.g.sc10.113 Cpa.g.sc10.254 Cpa.g.sc101.15 Cpa.g.sc101.16 Cpa.g.sc101.39 Cpa.g.sc109.32 Cpa.g.sc114.55 Cpa.g.sc12.251 Cpa.g.sc122.27 Cpa.g.sc127.4 Cpa.g.sc1288.2 Cpa.g.sc129.70 Cpa.g.sc13.175 Cpa.g.sc13.250 Cpa.g.sc13.253 Cpa.g.sc131.83 Cpa.g.sc132.31 Cpa.g.sc139.43 Cpa.g.sc14.126 Cpa.g.sc14.38
Cpa.g.sc151.27 Cpa.g.sc151.29 Cpa.g.sc151.30 Cpa.g.sc16.148 Cpa.g.sc160.33 Cpa.g.sc162.25 Cpa.g.sc18.194 Cpa.g.sc19.121 Cpa.g.sc194.13 Cpa.g.sc199.10 Cpa.g.sc2.277 Cpa.g.sc20.67 Cpa.g.sc21.106 Cpa.g.sc21.63 Cpa.g.sc21.69 Cpa.g.sc21.70 Cpa.g.sc224.4 Cpa.g.sc2304.1 Cpa.g.sc233.1 Cpa.g.sc25.116 Cpa.g.sc259.2 Cpa.g.sc266.5 Cpa.g.sc27.16 Cpa.g.sc27.18 Cpa.g.sc3.43
Cpa.g.sc33.29 Cpa.g.sc34.132 Cpa.g.sc36.112 Cpa.g.sc38.79 Cpa.g.sc40.39 Cpa.g.sc44.71 Cpa.g.sc44.73 Cpa.g.sc44.74 Cpa.g.sc46.140 Cpa.g.sc481.1 Cpa.g.sc49.94 Cpa.g.sc5.232 Cpa.g.sc5.66 Cpa.g.sc5.71 Cpa.g.sc50.28 Cpa.g.sc50.29 Cpa.g.sc51.136 Cpa.g.sc51.23 Cpa.g.sc54.28 Cpa.g.sc55.116 Cpa.g.sc55.15 Cpa.g.sc55.155 Cpa.g.sc62.11 Cpa.g.sc62.63 Cpa.g.sc7.129
Cpa.g.sc7.130 Cpa.g.sc7.269 Cpa.g.sc7.36 Cpa.g.sc70.47 Cpa.g.sc72.47 Cpa.g.sc74.84 Cpa.g.sc74.86 Cpa.g.sc79.43 Cpa.g.sc8.85 Cpa.g.sc83.80 Cpa.g.sc84.82 Cpa.g.sc89.42 Cpa.g.sc89.73 Cpa.g.sc92.16 Cpa.g.sc99.20 Cpa.g.sc99.39 Cpa.g.sc996.1

RNA biosynthesis > transcriptional regulation > AHL transcription factor superfamily (18):
- Cpa.g.sc157.67
- Cpa.g.sc26.5
- Cpa.g.c41226
- Cpa.g.sc19.284
- Cpa.g.sc349.2
- Cpa.g.sc29.71
- Cpa.g.sc44.95
- Cpa.g.sc5.94
- Cpa.g.sc21.4
- Cpa.g.sc29.66
- Cpa.g.sc18.240
- Cpa.g.sc300.4
- Cpa.g.sc18.123
- Cpa.g.sc50.90
- Cpa.g.sc3.271
- Cpa.g.sc74.23
- Cpa.g.sc26.15
- Cpa.g.sc426.2

RNA biosynthesis > transcriptional regulation > transcription factor (TCX/CPP) (4):
Cpa.g.sc23.81, Cpa.g.sc264.4, Cpa.g.sc58.61, Cpa.g.sc7.253

Identifier: 15.5
Parent bin: RNA biosynthesis
Child terms with annotated genes: RNA biosynthesis > transcriptional regulation > C2C2 transcription factor superfamily (71); RNA biosynthesis > transcriptional regulation > transcription factor (E2F) (5); RNA biosynthesis > transcriptional regulation > transcription factor (EIL) (3); RNA biosynthesis > transcriptional regulation > transcription factor (GRAS) (42); RNA biosynthesis > transcriptional regulation > transcription factor (HSF) (18); RNA biosynthesis > transcriptional regulation > transcription factor (MADS/AGL) (268); RNA biosynthesis > transcriptional regulation > transcription factor (C2H2-ZF) (76); RNA biosynthesis > transcriptional regulation > transcription factor (C3H-ZF) (31); RNA biosynthesis > transcriptional regulation > transcription factor (NAC) (82); RNA biosynthesis > transcriptional regulation > transcription factor (SBP) (11); RNA biosynthesis > transcriptional regulation > transcription factor (TCP) (21); RNA biosynthesis > transcriptional regulation > MYB  transcription factor superfamily (155); RNA biosynthesis > transcriptional regulation > transcription factor (Trihelix) (22); RNA biosynthesis > transcriptional regulation > transcription factor (TUB) (6); RNA biosynthesis > transcriptional regulation > WRKY transcription factor activity (54); RNA biosynthesis > transcriptional regulation > transcription factor (ARR-B) (8); RNA biosynthesis > transcriptional regulation > transcription factor (AS2/LOB) (35); RNA biosynthesis > transcriptional regulation > transcription factor (ARID) (5); RNA biosynthesis > transcriptional regulation > transcription factor (CAMTA) (5); RNA biosynthesis > transcriptional regulation > transcription factor (ELF3) (1); RNA biosynthesis > transcriptional regulation > transcription factor (GeBP) (4); RNA biosynthesis > transcriptional regulation > transcription factor (PHD) (11); RNA biosynthesis > transcriptional regulation > Homeobox  transcription factor superfamily (81); RNA biosynthesis > transcriptional regulation > transcription factor (bHLH) (109); RNA biosynthesis > transcriptional regulation > transcription factor (S1Fa) (1); RNA biosynthesis > transcriptional regulation > transcription factor (BBR/BPC) (2); RNA biosynthesis > transcriptional regulation > transcription factor (BSD) (8); RNA biosynthesis > transcriptional regulation > transcription factor (VOZ) (2); RNA biosynthesis > transcriptional regulation > transcription factor (OFP) (10); RNA biosynthesis > transcriptional regulation > phosphatase-type transcription factor (DBP) (3); RNA biosynthesis > transcriptional regulation > transcription factor (BZR) (7); RNA biosynthesis > transcriptional regulation > transcription factor (LFY) (1); RNA biosynthesis > transcriptional regulation > transcription factor (LIM) (6); RNA biosynthesis > transcriptional regulation > bZIP  transcription factor superfamily (51); RNA biosynthesis > transcriptional regulation > transcription factor (HRT) (2); RNA biosynthesis > transcriptional regulation > transcription factor (PLATZ) (11); RNA biosynthesis > transcriptional regulation > transcription factor (ULT) (15); RNA biosynthesis > transcriptional regulation > transcription factor (TIFY) (8); RNA biosynthesis > transcriptional regulation > transcription factor (FRS/FRF) (23); RNA biosynthesis > transcriptional regulation > transcription factor (SRS) (4); RNA biosynthesis > transcriptional regulation > transcription factor (SAP) (1); RNA biosynthesis > transcriptional regulation > transcription factor (HUA2) (1); RNA biosynthesis > transcriptional regulation > transcription factor (DPB3) (1); RNA biosynthesis > transcriptional regulation > NF-Y transcription factor complex (17); RNA biosynthesis > transcriptional regulation > B3  transcription factor superfamily (40); RNA biosynthesis > transcriptional regulation > GRF-GIF transcription factor complex (13); RNA biosynthesis > transcriptional regulation > transcriptional repression (25); RNA biosynthesis > transcriptional regulation > transcriptional co-activator (BET/GTE) (7); RNA biosynthesis > transcriptional regulation > transcriptional co-activator (P15) (3); RNA biosynthesis > transcriptional regulation > transcriptional co-regulator (Pirin) (2); RNA biosynthesis > transcriptional regulation > NIN-like  transcription factor superfamily (6); RNA biosynthesis > transcriptional regulation > AP2/ERF  transcription factor superfamily (92); RNA biosynthesis > transcriptional regulation > AHL transcription factor superfamily (18); RNA biosynthesis > transcriptional regulation > transcription factor (TCX/CPP) (4)
